Organism: Cytophaga hutchinsonii ATCC 33406, genome GCF_000014145.1 (Bacteroidota); 1 of 25 orthologous groups of one pathway present.

- TssI, Type VI secretion system spike component VgrG/TssI (COG3501): CHU_RS03255 (WP_011584063.1, 605 aa)
Not found in this genome: TssA (COG3515), TssB (COG3516), TssC (COG3517), TssD (COG3157), TssE (COG3518), TssF (COG3519), TssG (COG3520), TssJ (COG3521), TssK (COG3522), TssL (COG3455), TssM (COG3523), TssN (COG6047), TssO (COG6048), Fha1 (COG3456), PAAR (COG4104), TagF (COG3913), TagJ (COG4455), TagO (COG6040), Tai4 (COG6045), Tsi6 (COG6042), Tsi6 (COG6043), TsiV (COG6046), Tae4 (COG6044), VasL (COG6041)

Pathway or system: Type VI secretion system.
